One subsystem of phaeogem Pleurocladia lacustris, a genome-scale metabolic model of Pleurocladia lacustris: 10 reactions and 23 genes.

1. RXN-13443
   (5Z,8Z,11Z,14Z,17Z)-3-oxodocosapentaenoyl-CoA + NAD(P)H + H+ => (3R,5Z,8Z,11Z,14Z,17Z)-3-hydroxydocosapentaenoyl-CoA + NAD(P)+  (cytosol)
   Genes: (P_lacustris_contig96_15950_1) or (P_lacustris_contig1450_3117_1) or (P_lacustris_contig12_1486_1)

2. RXN-13444
   (3R,5Z,8Z,11Z,14Z,17Z)-3-hydroxydocosapentaenoyl-CoA => (2E,7Z,10Z,13Z,16Z,19Z)-docosahexaenoyl-CoA + H2O  (cytosol)
   Genes: (P_lacustris_contig249_7474_1) or (P_lacustris_contig1519_3476_1)

3. RXN-13445
   (2E,7Z,10Z,13Z,16Z,19Z)-docosahexaenoyl-CoA + a reduced two electron carrier => (7Z,10Z,13Z,16Z,19Z)-docosapentaenoyl-CoA + an oxidized electron carrier  (cytosol)
   Genes: (P_lacustris_contig256_7691_1) or (P_lacustris_contig1680_4314_1 and P_lacustris_contig1496_3337_1)

4. RXN-16129
   (9Z,12Z,15Z,18Z,21Z)-3-oxotetracosapentaenoyl-CoA + NADPH + H+ => (3R,9Z,12Z,15Z,18Z,21Z)-3-hydroxytetracosapentaenoyl-CoA + NADP+  (cytosol)
   Genes: (P_lacustris_contig96_15950_1) or (P_lacustris_contig1450_3117_1) or (P_lacustris_contig12_1486_1)

5. RXN-16130
   (3R,9Z,12Z,15Z,18Z,21Z)-3-hydroxytetracosapentaenoyl-CoA => (2E,9Z,12Z,15Z,18Z,21Z)-tetracosahexaenoyl-CoA + H2O  (cytosol)
   Genes: (P_lacustris_contig249_7474_1) or (P_lacustris_contig1519_3476_1)

6. RXN-16131
   (2E,9Z,12Z,15Z,18Z,21Z)-tetracosahexaenoyl-CoA + NADPH + H+ => (9Z,12Z,15Z,18Z,21Z)-tetracosapentaenoyl-CoA + NADP+  (cytosol)
   Genes: (P_lacustris_contig1680_4314_1 and P_lacustris_contig1496_3337_1) or (P_lacustris_contig256_7691_1)

7. RXN-16132
   (9Z,12Z,15Z,18Z,21Z)-tetracosapentaenoyl-CoA + dioxygen + 2 a ferrocytochrome b5 + 2 H+ => (6Z,9Z,12Z,15Z,18Z,21Z)-tetracosahexaenoyl-CoA + 2 H2O + 2 a ferricytochrome b5  (cytosol)
   Genes: P_lacustris_contig561_12062_1

8. acyl-CoA oxidase
   dioxygen + (6Z,9Z,12Z,15Z,18Z,21Z)-tetracosahexaenoyl-CoA => (2E,6Z,9Z,12Z,15Z,18Z,21Z)-tetracosaheptaenoyl-CoA + hydrogen peroxide  (cytosol)
   Genes: (P_lacustris_contig79_14482_1) or (P_lacustris_contig1923_5381_1) or (P_lacustris_contig79_14474_1)

9. enoyl-CoA hydratase
   (2E,6Z,9Z,12Z,15Z,18Z,21Z)-tetracosaheptaenoyl-CoA + H2O => (3S,6Z,9Z,12Z,15Z,18Z,21Z)-3-hydroxytetracosahexaenoyl-CoA  (cytosol)
   Genes: (P_lacustris_contig768_14272_1) or (P_lacustris_contig1882_5181_1) or (P_lacustris_contig25_7520_1) or (P_lacustris_contig461_10835_1) or (P_lacustris_contig1742_4612_1) or (P_lacustris_contig609_12628_1) or (P_lacustris_contig1233_1722_1) or (P_lacustris_contig196_5531_1)

10. rxn07727
   (6Z,9Z,12Z,15Z,18Z,21Z)-3-oxotetracosahexaenoyl-CoA + CoA => (4Z,7Z,10Z,13Z,16Z,19Z)-docosahexaenoyl-CoA + acetyl-CoA  (cytosol)
   Genes: (P_lacustris_contig1882_5181_1) or (P_lacustris_contig461_10835_1) or (P_lacustris_contig118_1358_1) or (P_lacustris_contig79_14474_1) or (P_lacustris_contig839_14925_1) or (P_lacustris_contig896_15425_1)

Subsystem: docosahexaenoate biosynthesis III (6-desaturase, mammals)